A KEGG organism pathway
Organism: Amaranthus tricolor (tampala) (Eukaryotes > Plants > Eudicots > Amaranth family)
Genes are placed on KEGG's reference pathway by orthology. The organism may not use every step.

[Reaction sequence 1]
1. L-Glutamate => L-Glutamyl-tRNA(Glu). tRNA(Glu) + L-Glutamate + ATP <=> L-Glutamyl-tRNA(Glu) + Diphosphate + AMP (R05578, EC 6.1.1.17). Catalysed by glutamyl-tRNA synthetase: 130825570, 130800214.
2. L-Glutamyl-tRNA(Glu) => (S)-4-Amino-5-oxopentanoate. L-Glutamyl-tRNA(Glu) + NADPH + H+ <=> (S)-4-Amino-5-oxopentanoate + tRNA(Glu) + NADP+ (R04109, EC 1.2.1.70). Catalysed by glutamyl-tRNA reductase: 130798980, 130811419.
3. (S)-4-Amino-5-oxopentanoate => 5-Aminolevulinate. 5-Aminolevulinate <=> (S)-4-Amino-5-oxopentanoate (R02272, EC 5.4.3.8). Catalysed by glutamate-1-semialdehyde 2,1-aminomutase: 130799934.
4. 5-Aminolevulinate => Porphobilinogen. 2 5-Aminolevulinate <=> Porphobilinogen + 2 H2O (R00036, EC 4.2.1.24). Catalysed by porphobilinogen synthase: 130827390.
5. Porphobilinogen => Hydroxymethylbilane. 4 Porphobilinogen + H2O <=> Hydroxymethylbilane + 4 Ammonia (R00084, EC 2.5.1.61). Catalysed by hydroxymethylbilane synthase: 130818849, 130800635.
6. Hydroxymethylbilane => Uroporphyrinogen III. Hydroxymethylbilane <=> Uroporphyrinogen III + H2O (R03165, EC 4.2.1.75). Catalysed by uroporphyrinogen-III synthase: 130797240.
7. Uroporphyrinogen III => Coproporphyrinogen III. Uroporphyrinogen III <=> Coproporphyrinogen III + 4 CO2 (R03197, EC 4.1.1.37). Catalysed by uroporphyrinogen decarboxylase: 130824340, 130816106, 130804276.
8. Coproporphyrinogen III => Protoporphyrinogen IX. Coproporphyrinogen III + Oxygen <=> Protoporphyrinogen IX + 2 CO2 + 2 H2O (R03220, EC 1.3.3.3). Catalysed by coproporphyrinogen III oxidase: 130805140.
9. Protoporphyrinogen IX => Protoporphyrin. Protoporphyrinogen IX + 3 Oxygen <=> Protoporphyrin + 3 Hydrogen peroxide (R03222, EC 1.3.3.4). Catalysed by protoporphyrinogen/coproporphyrinogen III oxidase: 130818708, 130798309.
10. Protoporphyrin => Heme. Protoporphyrin + Fe2+ <=> Heme + 2 H+ (R00310, EC 4.98.1.1). Catalysed by protoporphyrin/coproporphyrin ferrochelatase: 130824112, 130797710.

[Reaction sequence 2 (genes listed for only part of it)]
1. L-Glutamyl-tRNA(Glu) => (S)-4-Amino-5-oxopentanoate. Reaction R04109 (130798980, 130811419), as in step 2 of reaction sequence 1.
2. (S)-4-Amino-5-oxopentanoate => 5-Aminolevulinate. Reaction R02272 (130799934), as in step 3 of reaction sequence 1.
3. 5-Aminolevulinate => Porphobilinogen. Reaction R00036 (130827390), as in step 4 of reaction sequence 1.
4. Porphobilinogen => Hydroxymethylbilane. Reaction R00084 (130818849, 130800635), as in step 5 of reaction sequence 1.
5. Hydroxymethylbilane => Uroporphyrinogen III. Reaction R03165 (130797240), as in step 6 of reaction sequence 1.
6. Uroporphyrinogen III => Coproporphyrinogen III. Reaction R03197 (130824340, 130816106, 130804276), as in step 7 of reaction sequence 1.
7. Coproporphyrinogen III => Coproporphyrin III. Coproporphyrinogen III + 3 Oxygen <=> Coproporphyrin III + 3 Hydrogen peroxide (R04178, EC 1.3.3.15). Catalysed by protoporphyrinogen/coproporphyrinogen III oxidase: 130818708, 130798309.
8. Coproporphyrin III => Fe-coproporphyrin III. Fe-coproporphyrin III + 2 H+ <=> Coproporphyrin III + Fe2+ (R11329, EC 4.99.1.9). Catalysed by protoporphyrin/coproporphyrin ferrochelatase: 130824112, 130797710.
9. Fe-coproporphyrin III => Heme. Reaction R11522. No gene is listed for this step.

[Reaction sequence 3 (genes listed for only part of it)]
1. L-Glutamyl-tRNA(Glu) => (S)-4-Amino-5-oxopentanoate. Reaction R04109 (130798980, 130811419), as in step 2 of reaction sequence 1.
2. (S)-4-Amino-5-oxopentanoate => 5-Aminolevulinate. Reaction R02272 (130799934), as in step 3 of reaction sequence 1.
3. 5-Aminolevulinate => Porphobilinogen. Reaction R00036 (130827390), as in step 4 of reaction sequence 1.
4. Porphobilinogen => Hydroxymethylbilane. Reaction R00084 (130818849, 130800635), as in step 5 of reaction sequence 1.
5. Hydroxymethylbilane => Uroporphyrinogen III. Reaction R03165 (130797240), as in step 6 of reaction sequence 1.
6. Uroporphyrinogen III => Precorrin 2. 2 S-Adenosyl-L-methionine + Uroporphyrinogen III <=> 2 S-Adenosyl-L-homocysteine + Precorrin 2 (R03194, EC 2.1.1.107). Catalysed by uroporphyrin-III C-methyltransferase: 130810994.
7. Precorrin 2 => Sirohydrochlorin. Reaction R03947. No gene is listed for this step.
8. Sirohydrochlorin => Siroheme. Siroheme + 2 H+ <=> Fe2+ + Sirohydrochlorin (R02864, EC 4.99.1.4). Catalysed by sirohydrochlorin ferrochelatase: 130817751.

[Further reactions]
- Uroporphyrinogen I => Coproporphyrinogen I. Uroporphyrinogen I <=> Coproporphyrinogen I + 4 CO2 (R04972, EC 4.1.1.37). Catalysed by uroporphyrinogen decarboxylase: 130824340, 130816106, 130804276.
- Protoporphyrin => Magnesium protoporphyrin. ATP + Protoporphyrin + Magnesium cation + H2O <=> ADP + Orthophosphate + Magnesium protoporphyrin + 2 H+ (R03877, EC 6.6.1.1). Catalysed by magnesium chelatase subunit H: 130826240; magnesium chelatase subunit D: 130828880; magnesium chelatase subunit I: 130814676.
- Magnesium protoporphyrin => Magnesium protoporphyrin monomethyl ester. S-Adenosyl-L-methionine + Magnesium protoporphyrin <=> S-Adenosyl-L-homocysteine + Magnesium protoporphyrin monomethyl ester (R04237, EC 2.1.1.11). Catalysed by magnesium-protoporphyrin O-methyltransferase: 130797842.
- Magnesium protoporphyrin monomethyl ester => 13(1)-Hydroxy-magnesium-protoporphyrin IX 13-monomethyl ester. Magnesium protoporphyrin monomethyl ester + NADPH + H+ + Oxygen <=> 13(1)-Hydroxy-magnesium-protoporphyrin IX 13-monomethyl ester + NADP+ + H2O (R06265, EC 1.14.13.81). Catalysed by magnesium-protoporphyrin IX monomethyl ester (oxidative) cyclase: 130813702.
- 13(1)-Hydroxy-magnesium-protoporphyrin IX 13-monomethyl ester => 13(1)-Oxo-magnesium-protoporphyrin IX 13-monomethyl ester. 13(1)-Hydroxy-magnesium-protoporphyrin IX 13-monomethyl ester + NADPH + H+ + Oxygen <=> 13(1)-Oxo-magnesium-protoporphyrin IX 13-monomethyl ester + NADP+ + 2 H2O (R06266, EC 1.14.13.81). Catalysed by magnesium-protoporphyrin IX monomethyl ester (oxidative) cyclase: 130813702.
- 13(1)-Oxo-magnesium-protoporphyrin IX 13-monomethyl ester => Divinylprotochlorophyllide. 13(1)-Oxo-magnesium-protoporphyrin IX 13-monomethyl ester + NADPH + H+ + Oxygen <=> Divinylprotochlorophyllide + NADP+ + 2 H2O (R06267, EC 1.14.13.81). Catalysed by magnesium-protoporphyrin IX monomethyl ester (oxidative) cyclase: 130813702.
- Protochlorophyllide => Chlorophyllide. Chlorophyllide + NADP+ <=> Protochlorophyllide + NADPH + H+ (R03845, EC 1.3.1.33). Catalysed by protochlorophyllide reductase: 130805020, 130807324, 130817564.
- Chlorophyllide => Chlorophyll a. Chlorophyllide + Phytyl diphosphate <=> Chlorophyll a + Diphosphate (R06284, EC 2.5.1.62). Catalysed by chlorophyll/bacteriochlorophyll a synthase: 130804760, 130800030.
- Chlorophyll a => Chlorophyllide. Chlorophyll a + H2O <=> Chlorophyllide + Phytol (R05618, EC 3.1.1.14). Catalysed by chlorophyllase: 130825228, 130803877.
- Chlorophyllide => 7(1)-Hydroxychlorophyllide a. Chlorophyllide + Oxygen + NADPH + H+ <=> 7(1)-Hydroxychlorophyllide a + H2O + NADP+ (R08203, EC 1.14.13.122). Catalysed by chlorophyllide a oxygenase: 130809823.
- 7(1)-Hydroxychlorophyllide a => Chlorophyllide b. 7(1)-Hydroxychlorophyllide a + Oxygen + NADPH + H+ <=> Chlorophyllide b + 2 H2O + NADP+ (R08204, EC 1.14.13.122). Catalysed by chlorophyllide a oxygenase: 130809823.
- Chlorophyllide b => 7(1)-Hydroxychlorophyllide a. 7(1)-Hydroxychlorophyllide a + NAD+ <=> Chlorophyllide b + NADH + H+ (R08914, EC 1.1.1.294). Catalysed by chlorophyll(ide) b reductase: 130816150, 130817285.
- Chlorophyllide => Pheophorbide a. Chlorophyllide + 2 H+ <=> Pheophorbide a + Magnesium cation (R09033, EC 4.99.1.10). Catalysed by magnesium dechelatase: 130811507, 130800522, 130803937.
- Pheophorbide a => Red chlorophyll catabolite. Pheophorbide a + 2 Reduced ferredoxin + 2 H+ + Oxygen <=> Red chlorophyll catabolite + 2 Oxidized ferredoxin (R08921, EC 1.14.15.17). Catalysed by pheophorbide a oxygenase: 130806216.
- Red chlorophyll catabolite => Primary fluorescent chlorophyll catabolite. Primary fluorescent chlorophyll catabolite + 2 Oxidized ferredoxin <=> Red chlorophyll catabolite + 2 Reduced ferredoxin + 2 H+ (R09032, EC 1.3.7.12). Catalysed by red chlorophyll catabolite reductase: 130806401, 130824095.
- Bacteriochlorophyllide b => Geranylgeranyl bacteriochlorophyllide b. Bacteriochlorophyllide b + Geranylgeranyl diphosphate <=> Geranylgeranyl bacteriochlorophyllide b + Diphosphate (R11517, EC 2.5.1.133). Catalysed by chlorophyll/bacteriochlorophyll a synthase: 130804760, 130800030.
- Geranylgeranyl bacteriochlorophyllide b => Bacteriochlorophyll b. Geranylgeranyl bacteriochlorophyllide b + 3 NADPH + 3 H+ <=> Bacteriochlorophyll b + 3 NADP+ (R11518, EC 1.3.1.111). Catalysed by geranylgeranyl diphosphate/geranylgeranyl-bacteriochlorophyllide a reductase: 130799128, 130814219.
- Bacteriochlorophyllide a => Geranylgeranyl bacteriochlorophyllide a. Geranylgeranyl diphosphate + Bacteriochlorophyllide a <=> Geranylgeranyl bacteriochlorophyllide a + Diphosphate (R11514, EC 2.5.1.133). Catalysed by chlorophyll/bacteriochlorophyll a synthase: 130804760, 130800030.
- Geranylgeranyl bacteriochlorophyllide a => Bacteriochlorophyll a. Bacteriochlorophyll a + 3 NADP+ <=> Geranylgeranyl bacteriochlorophyllide a + 3 NADPH + 3 H+ (R11226, EC 1.3.1.111). Catalysed by geranylgeranyl diphosphate/geranylgeranyl-bacteriochlorophyllide a reductase: 130799128, 130814219.
- Chlorophyllide b => 7(1)-Hydroxychlorophyllide a. 7(1)-Hydroxychlorophyllide a + NADP+ <=> Chlorophyllide b + NADPH + H+ (R08915, EC 1.1.1.294). Catalysed by chlorophyll(ide) b reductase: 130816150, 130817285.
- Chlorophyllide b => Chlorophyll b. Chlorophyllide b + Phytyl diphosphate <=> Chlorophyll b + Diphosphate (R09067, EC 2.5.1.62). Catalysed by chlorophyll/bacteriochlorophyll a synthase: 130804760, 130800030.
- Chlorophyll b => Chlorophyllide b. Chlorophyll b + H2O <=> Chlorophyllide b + Phytol (R09068, EC 3.1.1.14). Catalysed by chlorophyllase: 130825228, 130803877.
- Chlorophyll b => 7(1)-Hydroxychlorophyll a. 7(1)-Hydroxychlorophyll a + NAD+ <=> Chlorophyll b + NADH + H+ (R09069, EC 1.1.1.294). Catalysed by chlorophyll(ide) b reductase: 130816150, 130817285.
- 7(1)-Hydroxychlorophyll a => Chlorophyll a. 7(1)-Hydroxychlorophyll a + 2 Reduced ferredoxin + 2 H+ <=> Chlorophyll a + 2 Oxidized ferredoxin + H2O (R09071, EC 1.17.7.2). Catalysed by 7-hydroxymethyl chlorophyll a reductase: 130818040.
- Chlorophyll a => Pheophytin a. Chlorophyll a + 2 H+ <=> Pheophytin a + Magnesium cation (R08584, EC 4.99.1.10). Catalysed by magnesium dechelatase: 130811507, 130800522, 130803937.
- Chlorophyll b => 7(1)-Hydroxychlorophyll a. 7(1)-Hydroxychlorophyll a + NADP+ <=> Chlorophyll b + NADPH + H+ (R09070, EC 1.1.1.294). Catalysed by chlorophyll(ide) b reductase: 130816150, 130817285.
- Divinylprotochlorophyllide => Divinyl chlorophyllide a. Divinyl chlorophyllide a + NADP+ <=> Divinylprotochlorophyllide + NADPH + H+ (R06286, EC 1.3.1.33). Catalysed by protochlorophyllide reductase: 130805020, 130807324, 130817564.
- Divinyl chlorophyllide a => Chlorophyllide. Divinyl chlorophyllide a + NADPH + H+ <=> Chlorophyllide + NADP+ (R06272, EC 1.3.1.75). Catalysed by divinyl chlorophyllide a 8-vinyl-reductase: 130828237.
- Divinylprotochlorophyllide => Protochlorophyllide. Divinylprotochlorophyllide + NADPH + H+ <=> Protochlorophyllide + NADP+ (R06896, EC 1.3.1.75). Catalysed by divinyl chlorophyllide a 8-vinyl-reductase: 130828237.
- Fe2+ => Fe3+. Oxygen + 4 Fe2+ + 4 H+ <=> 4 Fe3+ + 2 H2O (R00078, EC 1.16.3.1). Catalysed by ferritin heavy chain: 130803097, 130804179, 130804384; frataxin: 130801206.
- Biliverdin => (3Z)-Phytochromobilin. (3Z)-Phytochromobilin + 2 Oxidized ferredoxin <=> Biliverdin + 2 Reduced ferredoxin (R03678, EC 1.3.7.4). Catalysed by phytochromobilin:ferredoxin oxidoreductase: 130815023.
- Heme => Heme O. Heme + H2O + trans,trans-Farnesyl diphosphate <=> Heme O + Diphosphate (R07411, EC 2.5.1.141). Catalysed by heme o synthase: 130828353.
- Heme O => Heme A. Heme O + H2O + 2 Acceptor <=> Heme A + 2 Reduced acceptor (R07412, EC 1.17.99.9). Catalysed by heme a synthase: 130818852.
- Heme => Biliverdin + Fe2+. Heme + 6 Reduced ferredoxin + 3 Oxygen + 6 H+ <=> Biliverdin + Fe2+ + CO + 6 Oxidized ferredoxin + 3 H2O (R11579, EC 1.14.15.20). Catalysed by heme oxygenase (biliverdin-producing, ferredoxin): 130815258.

This pathway is Porphyrin metabolism - Amaranthus tricolor (tampala).
KEGG pathway atri00860
Class: Metabolism > Metabolism of cofactors and vitamins

[Modules complete in this genome]
- Heme biosynthesis, plants and bacteria, glutamate => heme (M00121)
